A KEGG organism pathway
Organism: Camelus dromedarius (Arabian camel) (Eukaryotes > Animals > Mammals > Artiodactyla)
Projected from a reference pathway through KEGG orthologs, so not all of it need apply to this organism.

Reaction sequence 1
1. L-Tryptophan => L-Formylkynurenine. L-Tryptophan + Oxygen <=> L-Formylkynurenine (R00678, EC 1.13.11.11, 1.13.11.52). Catalysed by tryptophan 2,3-dioxygenase: TDO2 (105101186); indoleamine 2,3-dioxygenase: IDO1 (105105464), IDO2 (105105465).
2. L-Formylkynurenine => L-Kynurenine. L-Formylkynurenine + H2O <=> Formate + L-Kynurenine (R01959, EC 3.5.1.9). Catalysed by arylformamidase: AFMID (105092158).
3. L-Kynurenine => 3-Hydroxy-L-kynurenine. L-Kynurenine + Oxygen + NADPH + H+ <=> 3-Hydroxy-L-kynurenine + NADP+ + H2O (R01960, EC 1.14.13.9). Catalysed by kynurenine 3-monooxygenase: KMO (105099274).
4. 3-Hydroxy-L-kynurenine => 3-Hydroxyanthranilate. 3-Hydroxy-L-kynurenine + H2O <=> 3-Hydroxyanthranilate + L-Alanine (R02668, EC 3.7.1.3). Catalysed by kynureninase: KYNU (105084669).
5. 3-Hydroxyanthranilate => 2-Amino-3-carboxymuconate semialdehyde. 3-Hydroxyanthranilate + Oxygen <=> 2-Amino-3-carboxymuconate semialdehyde (R02665, EC 1.13.11.6). Catalysed by 3-hydroxyanthranilate 3,4-dioxygenase: HAAO (105103547).
6. 2-Amino-3-carboxymuconate semialdehyde => 2-Aminomuconate semialdehyde. 2-Amino-3-carboxymuconate semialdehyde <=> 2-Aminomuconate semialdehyde + CO2 (R04323, EC 4.1.1.45). Catalysed by aminocarboxymuconate-semialdehyde decarboxylase: ACMSD (105092430).
7. 2-Aminomuconate semialdehyde => 2-Aminomuconate. 2-Aminomuconate semialdehyde + NAD+ + H2O <=> 2-Aminomuconate + H+ + NADH (R03889, EC 1.2.1.32). Catalysed by aminomuconate-semialdehyde dehydrogenase: ALDH8A1 (105092028).

Reaction sequence 2
1. L-Tryptophan => 5-Hydroxy-L-tryptophan. Tetrahydrobiopterin + L-Tryptophan + Oxygen <=> 5-Hydroxy-L-tryptophan + Dihydrobiopterin + H2O (R01814, EC 1.14.16.4). Catalysed by tryptophan 5-monooxygenase: TPH1 (105086665), TPH2 (105095994).
2. 5-Hydroxy-L-tryptophan => Serotonin. 5-Hydroxy-L-tryptophan <=> Serotonin + CO2 (R02701, EC 4.1.1.28). Catalysed by aromatic-L-amino-acid/L-tryptophan decarboxylase: DDC (105105292).
3. Serotonin => N-Acetylserotonin. Acetyl-CoA + Serotonin <=> CoA + N-Acetylserotonin (R02911, EC 2.3.1.87). Catalysed by arylalkylamine N-acetyltransferase: AANAT (105092185).
4. N-Acetylserotonin => Melatonin. S-Adenosyl-L-methionine + N-Acetylserotonin <=> S-Adenosyl-L-homocysteine + Melatonin (R03130, EC 2.1.1.4). Catalysed by acetylserotonin O-methyltransferase: ASMT (105103096).

Further reactions
L-Tryptophan => Tryptamine. L-Tryptophan <=> Tryptamine + CO2 (R00685, EC 4.1.1.105, 4.1.1.28). Catalysed by aromatic-L-amino-acid/L-tryptophan decarboxylase: DDC.
3-Hydroxyanthranilate => Cinnavalininate. 2 3-Hydroxyanthranilate + 4 Oxygen <=> Cinnavalininate + 2 Superoxide + 2 Hydrogen peroxide + 2 H+ (R02670, EC 1.11.1.6). Catalysed by catalase: CAT (105106806).
Indole-3-acetaldehyde => Indole-3-acetate. Indole-3-acetaldehyde + NAD+ + H2O <=> Indole-3-acetate + NADH + H+ (R02678, EC 1.2.1.3). Catalysed by aldehyde dehydrogenase (NAD+): ALDH3A2 (105085093), ALDH16A1 (105100209), ALDH2 (105102477); aldehyde dehydrogenase family 9 member A1: ALDH9A1 (105092715); aldehyde dehydrogenase family 7 member A1: ALDH7A1 (105089785).
L-Tryptophan => Indolepyruvate. L-Tryptophan + H2O + Oxygen <=> Indolepyruvate + Ammonia + Hydrogen peroxide (R00677, EC 1.4.3.2). Catalysed by L-amino-acid oxidase: 105090941, 105094151, IL4I1 (105100234).
L-Formylkynurenine => Formylanthranilate. L-Formylkynurenine + H2O <=> Formylanthranilate + L-Alanine (R03936, EC 3.7.1.3). Catalysed by kynureninase: KYNU.
Formylanthranilate => Anthranilate. Formylanthranilate + H2O <=> Formate + Anthranilate (R00988, EC 3.5.1.9). Catalysed by arylformamidase: AFMID.
L-Kynurenine => Anthranilate. L-Kynurenine + H2O <=> Anthranilate + L-Alanine (R00987, EC 3.7.1.3). Catalysed by kynureninase: KYNU.
L-Kynurenine => 4-(2-Aminophenyl)-2,4-dioxobutanoate. L-Kynurenine + 2-Oxoglutarate <=> 4-(2-Aminophenyl)-2,4-dioxobutanoate + L-Glutamate (R01956, EC 2.6.1.7). Catalysed by kynurenine---oxoglutarate transaminase / cysteine-S-conjugate beta-lyase / glutamine---phenylpyruvate transaminase: KYAT3 (105084526), KYAT1 (105092558); kynurenine/2-aminoadipate aminotransferase: AADAT (105101723).
3-Hydroxy-L-kynurenine => 4-(2-Amino-3-hydroxyphenyl)-2,4-dioxobutanoate. 3-Hydroxy-L-kynurenine + 2-Oxoglutarate <=> 4-(2-Amino-3-hydroxyphenyl)-2,4-dioxobutanoate + L-Glutamate (R04171, EC 2.6.1.7). Catalysed by kynurenine---oxoglutarate transaminase / cysteine-S-conjugate beta-lyase / glutamine---phenylpyruvate transaminase: KYAT3, KYAT1; kynurenine/2-aminoadipate aminotransferase: AADAT.
3-Hydroxykynurenamine => 4,8-Dihydroxyquinoline. 3-Hydroxykynurenamine + Oxygen <=> 4,8-Dihydroxyquinoline + Ammonia + Hydrogen peroxide (R04907, EC 1.4.3.4). Catalysed by monoamine oxidase: 105085263, MAOB (105085264).
2-Oxoadipate => Glutaryl-CoA. 2-Oxoadipate + CoA + NAD+ <=> Glutaryl-CoA + CO2 + NADH + H+ (R01933, EC 1.2.1.-). Catalysed by dihydrolipoyl dehydrogenase: DLD (105093042); 2-oxoglutarate dehydrogenase E2 component (dihydrolipoamide succinyltransferase): DLST (105086098); 2-oxoadipate dehydrogenase E1 component: DHTKD1 (105100312).
Glutaryl-CoA => Crotonoyl-CoA. Glutaryl-CoA + Electron-transferring flavoprotein <=> Crotonoyl-CoA + Reduced electron-transferring flavoprotein + CO2 (R02488, EC 1.3.8.6). Catalysed by glutaryl-CoA dehydrogenase: GCDH (105100756).
Crotonoyl-CoA => (S)-3-Hydroxybutanoyl-CoA. (S)-3-Hydroxybutanoyl-CoA <=> Crotonoyl-CoA + H2O (R03026, EC 4.2.1.17). Catalysed by enoyl-CoA hydratase: ECHS1 (105104592); enoyl-CoA hydratase / 3-hydroxyacyl-CoA dehydrogenase / 3,2-trans-enoyl-CoA isomerase: EHHADH (105085864); enoyl-CoA hydratase / long-chain 3-hydroxyacyl-CoA dehydrogenase: HADHA (105098509).
(S)-3-Hydroxybutanoyl-CoA => Acetoacetyl-CoA. (S)-3-Hydroxybutanoyl-CoA + NAD+ <=> Acetoacetyl-CoA + NADH + H+ (R01975, EC 1.1.1.35). Catalysed by 3-hydroxyacyl-CoA dehydrogenase: HADH (105105288); enoyl-CoA hydratase / 3-hydroxyacyl-CoA dehydrogenase / 3,2-trans-enoyl-CoA isomerase: EHHADH.
Acetoacetyl-CoA => Acetyl-CoA. 2 Acetyl-CoA <=> CoA + Acetoacetyl-CoA (R00238, EC 2.3.1.9). Catalysed by acetyl-CoA C-acetyltransferase: ACAT1 (105096605), ACAT2 (105101767).
5-Hydroxy-L-tryptophan => 5-Hydroxy-N-formylkynurenine. 5-Hydroxy-L-tryptophan + Oxygen <=> 5-Hydroxy-N-formylkynurenine (R02702, EC 1.13.11.52). Catalysed by indoleamine 2,3-dioxygenase: IDO1, IDO2.
5-Hydroxy-N-formylkynurenine => 5-Hydroxykynurenine. 5-Hydroxy-N-formylkynurenine + H2O <=> 5-Hydroxykynurenine + Formate (R04911, EC 3.5.1.9). Catalysed by arylformamidase: AFMID.
5-Hydroxykynurenine => 5-Hydroxykynurenamine. 5-Hydroxykynurenamine + CO2 <=> 5-Hydroxykynurenine (R04909, EC 4.1.1.28). Catalysed by aromatic-L-amino-acid/L-tryptophan decarboxylase: DDC.
5-Hydroxykynurenamine => 4,6-Dihydroxyquinoline. 5-Hydroxykynurenamine + H2O + Oxygen <=> 4,6-Dihydroxyquinoline + Ammonia + Hydrogen peroxide + H2O (R04908, EC 1.4.3.4). Catalysed by monoamine oxidase: 105085263, MAOB.
Serotonin => 5-Hydroxyindoleacetaldehyde. Serotonin + H2O + Oxygen <=> 5-Hydroxyindoleacetaldehyde + Ammonia + Hydrogen peroxide (R02908, EC 1.4.3.4). Catalysed by monoamine oxidase: 105085263, MAOB.
5-Hydroxyindoleacetaldehyde => 5-Hydroxyindoleacetate. 5-Hydroxyindoleacetaldehyde + NAD+ + H2O <=> 5-Hydroxyindoleacetate + H+ + NADH (R04903, EC 1.2.1.3). Catalysed by aldehyde dehydrogenase (NAD+): ALDH3A2, ALDH16A1, ALDH2; aldehyde dehydrogenase family 9 member A1: ALDH9A1; aldehyde dehydrogenase family 7 member A1: ALDH7A1.
5-Hydroxyindoleacetate => 5-Methoxyindoleacetate. S-Adenosyl-L-methionine + 5-Hydroxyindoleacetate <=> S-Adenosyl-L-homocysteine + 5-Methoxyindoleacetate (R04905, EC 2.1.1.4). Catalysed by acetylserotonin O-methyltransferase: ASMT.
5-Hydroxyindoleacetaldehyde => 5-Hydroxyindoleacetate. 5-Hydroxyindoleacetaldehyde + Oxygen + H2O <=> 5-Hydroxyindoleacetate + Hydrogen peroxide (R04904, EC 1.2.3.1). Catalysed by aldehyde oxidase: 105099168, 105099169, 105099170.
Serotonin => Formyl-5-hydroxykynurenamine. Serotonin + Oxygen <=> Formyl-5-hydroxykynurenamine (R02909, EC 1.13.11.52). Catalysed by indoleamine 2,3-dioxygenase: IDO1, IDO2.
Serotonin => N-Methylserotonin. S-Adenosyl-L-methionine + Serotonin <=> S-Adenosyl-L-homocysteine + N-Methylserotonin (R02910, EC 2.1.1.49). Catalysed by methyltransferase: 105095849, 105106408, 116154033.
Melatonin => Formyl-N-acetyl-5-methoxykynurenamine. Melatonin + Oxygen <=> Formyl-N-acetyl-5-methoxykynurenamine (R03628, EC 1.13.11.52). Catalysed by indoleamine 2,3-dioxygenase: IDO1, IDO2.
Melatonin => 6-Hydroxymelatonin. Melatonin + [Reduced NADPH---hemoprotein reductase] + Oxygen <=> 6-Hydroxymelatonin + [Oxidized NADPH---hemoprotein reductase] + H2O (R03629, EC 1.14.14.1). Catalysed by cytochrome P450 family 1 subfamily A1: 105087262; cytochrome P450 family 1 subfamily A2: 105087261; cytochrome P450 family 1 subfamily B1: 105103641.
Tryptamine => Indole-3-acetaldehyde. Tryptamine + H2O + Oxygen <=> Indole-3-acetaldehyde + Ammonia + Hydrogen peroxide (R02173, EC 1.4.3.22, 1.4.3.4). Catalysed by monoamine oxidase: 105085263, MAOB; diamine oxidase: AOC1 (105105709).
Tryptamine => N-Methyltryptamine. S-Adenosyl-L-methionine + Tryptamine <=> S-Adenosyl-L-homocysteine + N-Methyltryptamine (R02174, EC 2.1.1.49). Catalysed by methyltransferase: 105095849, 105106408, 116154033.

The pathway described above: Tryptophan metabolism - Camelus dromedarius (Arabian camel)
KEGG pathway cdk00380
Class: Metabolism > Amino acid metabolism

Modules complete in this genome
Melatonin biosynthesis, animals, tryptophan => serotonin => melatonin (M00037)
Tryptophan metabolism, tryptophan => kynurenine => 2-aminomuconate (M00038)
NAD biosynthesis, tryptophan => quinolinate => NAD (M00912)
